Organism: Mycolicibacterium aurum. Proteins placed by automatic annotation (unreviewed entries).

Sub-pathway: S-methyl-5-thio-alpha-D-ribose 1-phosphate from S-methyl-5'-thioadenosine (phosphorylase route)
Step 1 of 1: S-methyl-5'-thioadenosine phosphorylase (EC 2.4.2.28). Genes: mtnP (NCTC10437_00740, A0A448IH11)
  S-methyl-5'-thioadenosine + phosphate = 5-(methylsulfanyl)-alpha-D-ribose 1-phosphate + adenine [RHEA:11852]

Pathway: L-methionine biosynthesis via salvage pathway (amino-acid biosynthesis) in Mycolicibacterium aurum.
